Organism: Pelagovum pacificum SM1903, genome GCF_016134045.1 (Alphaproteobacteria); 1 of 27 orthologous groups of one pathway present.

- PilF, Type IV pilus assembly pilotin PilF, contains TPR repeats (COG3063): I8N54_RS03720 (WP_231592506.1, 182 aa)
Not found in this genome: EpsS (COG6003), FimT (COG4970), GspC (COG3031), GspD (COG1450), GspE (COG2804), GspF (COG1459), GspL (COG4972), GspM (COG3166), GspN (COG6001), GspO (COG1989), GspO (COG2165), GspS (COG6002), ComE (COG4796), PulJ (COG4795), PilO (COG3167), FimV (COG3170), PilA (COG4969), PilE (COG4968), PilJ (COG6004), PilT (COG2805), PilV (COG4967), PilW (COG4966), PilX (COG4726), PilY1 (COG3419), PilX2 (COG6006), PilY2 (COG6005)

Pathway or system: Type II secretion/Type IV pili.
